GMP biosynthesis in [Clostridium] fimetarium

Class: Purine metabolism. Proteins placed by automatic annotation (unreviewed entries).

Sub-pathway: GMP from XMP (L-Gln route)
Step 1 of 1: GMP synthase (glutamine-hydrolyzing) (EC 6.3.5.2). Genes: guaA (SAMN05421659_101162, A0A1I0M3M7)
  XMP + L-glutamine + ATP + H2O = GMP + L-glutamate + AMP + diphosphate + 2 H(+) [RHEA:11680]
